A KEGG organism pathway
Organism: Oscillatoria nigro-viridis (Prokaryotes > Bacteria > Cyanobacteriota > Phormidium)
Derived from the reference map by orthology, which does not show that the pathway is active here.

[Reaction sequence 1]
Step 1: L-Serine <=> O-Acetyl-L-serine. L-Serine + Acetyl-CoA <=> O-Acetyl-L-serine + CoA (R00586, EC 2.3.1.30). Catalysed by serine O-acetyltransferase: Osc7112_4438, Osc7112_4440, Osc7112_4661, Osc7112_5396.
Step 2: O-Acetyl-L-serine + Hydrogen sulfide => L-Cysteine. O-Acetyl-L-serine + Hydrogen sulfide <=> L-Cysteine + Acetate (R00897, EC 2.5.1.47). Catalysed by cysteine synthase: Osc7112_2632, Osc7112_3036, Osc7112_4657.

[Reaction sequence 2 (genes listed for only part of it)]
Step 1: L-Methionine => S-Adenosyl-L-methionine. Orthophosphate + Diphosphate + S-Adenosyl-L-methionine <=> ATP + L-Methionine + H2O (R00177, EC 2.5.1.6). Catalysed by S-adenosylmethionine synthetase: Osc7112_2210.
Step 2: S-Adenosyl-L-methionine => S-Adenosylmethioninamine. S-Adenosyl-L-methionine + H+ <=> S-Adenosylmethioninamine + CO2 (R00178, EC 4.1.1.50). Catalysed by S-adenosylmethionine decarboxylase: Osc7112_5372.
Step 3: S-Adenosylmethioninamine => 5'-Methylthioadenosine. S-Adenosylmethioninamine + Putrescine <=> 5'-Methylthioadenosine + Spermidine (R01920, EC 2.5.1.16). Catalysed by spermidine synthase: Osc7112_4177, Osc7112_4668.
Step 4: 5'-Methylthioadenosine => 5-Methylthio-D-ribose. Reaction R01401. No gene is listed for this step.
Step 5: 5-Methylthio-D-ribose => S-Methyl-5-thio-D-ribose 1-phosphate. Reaction R04143. No gene is listed for this step.
* Alternative to steps 4-5: 5'-Methylthioadenosine => S-Methyl-5-thio-D-ribose 1-phosphate. 5'-Methylthioadenosine + Orthophosphate <=> Adenine + S-Methyl-5-thio-D-ribose 1-phosphate (R01402, EC 2.4.2.28). Catalysed by 5'-methylthioadenosine phosphorylase: Osc7112_3562; purine-nucleoside/S-methyl-5'-thioadenosine phosphorylase / adenosine deaminase: Osc7112_3002.
Step 6: S-Methyl-5-thio-D-ribose 1-phosphate <=> S-Methyl-5-thio-D-ribulose 1-phosphate (R04420, EC 5.3.1.23). Catalysed by methylthioribose-1-phosphate isomerase: Osc7112_0882.
Step 7: S-Methyl-5-thio-D-ribulose 1-phosphate => 2,3-Diketo-5-methylthiopentyl-1-phosphate. S-Methyl-5-thio-D-ribulose 1-phosphate <=> 2,3-Diketo-5-methylthiopentyl-1-phosphate + H2O (R07392, EC 4.2.1.109). Catalysed by methylthioribulose-1-phosphate dehydratase: Osc7112_0664.
Step 8: 2,3-Diketo-5-methylthiopentyl-1-phosphate => 2-Hydroxy-3-keto-5-methylthiopentenyl-1-phosphate. Reaction R07393. No gene is listed for this step.
Step 9: 2-Hydroxy-3-keto-5-methylthiopentenyl-1-phosphate => 1,2-Dihydroxy-5-(methylthio)pent-1-en-3-one. 2-Hydroxy-3-keto-5-methylthiopentenyl-1-phosphate + H2O <=> 1,2-Dihydroxy-5-(methylthio)pent-1-en-3-one + Orthophosphate (R07394, EC 3.1.3.87). Catalysed by 2-hydroxy-3-keto-5-methylthiopentenyl-1-phosphate phosphatase: Osc7112_0663.
Step 10: 1,2-Dihydroxy-5-(methylthio)pent-1-en-3-one => 4-Methylthio-2-oxobutanoic acid. 1,2-Dihydroxy-5-(methylthio)pent-1-en-3-one + Oxygen <=> 4-Methylthio-2-oxobutanoic acid + Formate (R07364, EC 1.13.11.54). Catalysed by 1,2-dihydroxy-3-keto-5-methylthiopentene dioxygenase: Osc7112_4525, Osc7112_4979.
Step 11: 4-Methylthio-2-oxobutanoic acid => L-Methionine. Reaction R07396 or R12507. No gene is listed for this step.

[Reaction sequence 3 (genes listed for only part of it)]
Step 1: L-Aspartate => 4-Phospho-L-aspartate. ATP + L-Aspartate <=> ADP + 4-Phospho-L-aspartate (R00480, EC 2.7.2.4). Catalysed by aspartate kinase: Osc7112_3137.
Step 2: 4-Phospho-L-aspartate => L-Aspartate 4-semialdehyde. L-Aspartate 4-semialdehyde + Orthophosphate + NADP+ <=> 4-Phospho-L-aspartate + NADPH + H+ (R02291, EC 1.2.1.11). Catalysed by aspartate-semialdehyde dehydrogenase: Osc7112_5780.
Step 3: L-Aspartate 4-semialdehyde <=> L-Homoserine. L-Homoserine + NAD+ <=> L-Aspartate 4-semialdehyde + NADH + H+ (R01773, EC 1.1.1.3). Catalysed by homoserine dehydrogenase: Osc7112_5852. Alternatively: L-Homoserine + NADP+ <=> L-Aspartate 4-semialdehyde + NADPH + H+ (R01775, EC 1.1.1.3). Catalysed by homoserine dehydrogenase: Osc7112_5852.
Step 4: L-Homoserine <=> O-Succinyl-L-homoserine. Reaction R01777. No gene is listed for this step.
Step 5: O-Succinyl-L-homoserine => L-Cystathionine. Reaction R03260. No gene is listed for this step.
Step 6: From the product of step 3: L-Homoserine => O-Phospho-L-homoserine. ATP + L-Homoserine <=> ADP + O-Phospho-L-homoserine (R01771, EC 2.7.1.39). Catalysed by homoserine kinase: Osc7112_2857.
Step 7: O-Phospho-L-homoserine => L-Cystathionine. Reaction R13363. No gene is listed for this step.
Step 8: L-Cystathionine => L-Homocysteine. Reaction R01286. No gene is listed for this step.
Step 9: L-Homocysteine => L-Methionine. 5-Methyltetrahydrofolate + L-Homocysteine <=> Tetrahydrofolate + L-Methionine (R00946, EC 2.1.1.13). Catalysed by 5-methyltetrahydrofolate--homocysteine methyltransferase: Osc7112_0270.

[Reaction sequence 4 (genes listed for only part of it)]
Step 1: L-Methionine => S-Adenosyl-L-methionine. Reaction R00177 (Osc7112_2210), as in step 1 of reaction sequence 2.
Step 2: S-Adenosyl-L-methionine => S-Adenosyl-L-homocysteine. S-Adenosyl-L-methionine + DNA cytosine <=> S-Adenosyl-L-homocysteine + 5-Methylcytosine in DNA (R04858, EC 2.1.1.37). Catalysed by DNA (cytosine-5)-methyltransferase 1: Osc7112_1405, Osc7112_1781, Osc7112_3048, Osc7112_3072, Osc7112_3140, Osc7112_3395, Osc7112_4408, Osc7112_5427.
Step 3: S-Adenosyl-L-homocysteine => L-Homocysteine. S-Adenosyl-L-homocysteine + H2O <=> Adenosine + L-Homocysteine (R00192, EC 3.13.2.1). Catalysed by adenosylhomocysteinase: Osc7112_4385.
Step 4: L-Serine + L-Homocysteine => L-Cystathionine. Reaction R01290. No gene is listed for this step.

[Further reactions]
* 1,2-Dihydroxy-5-(methylthio)pent-1-en-3-one => 3-(Methylthio)propanoate. 1,2-Dihydroxy-5-(methylthio)pent-1-en-3-one + Oxygen <=> 3-(Methylthio)propanoate + Formate + CO (R07363, EC 1.13.11.53). Catalysed by 1,2-dihydroxy-3-keto-5-methylthiopentene dioxygenase: Osc7112_4525, Osc7112_4979.
* L-Aspartate 4-semialdehyde => L-Homocysteine. Hydrogen sulfide + L-Aspartate 4-semialdehyde + 2 Reduced ferredoxin + 2 H+ <=> L-Homocysteine + H2O + 2 Oxidized ferredoxin (R12505, EC 2.8.1.16). Catalysed by L-aspartate semialdehyde sulfurtransferase: Osc7112_0745; L-aspartate semialdehyde sulfurtransferase ferredoxin: Osc7112_4417.
* 2-Oxobutanoate <=> (S)-2-Aminobutanoate. (S)-2-Aminobutanoate + 2-Oxoglutarate <=> 2-Oxobutanoate + L-Glutamate (R10991, EC 2.6.1.42). Catalysed by branched-chain amino acid aminotransferase: Osc7112_3912.
* 3-Sulfino-L-alanine => 3-Sulfinylpyruvate. 3-Sulfino-L-alanine + 2-Oxoglutarate <=> 3-Sulfinylpyruvate + L-Glutamate (R02619, EC 2.6.1.1). Catalysed by aspartate aminotransferase: Osc7112_1685.
* Mercaptopyruvate => Pyruvate. Mercaptopyruvate + Thioredoxin <=> Hydrogen sulfide + Pyruvate + Thioredoxin disulfide (R03105, EC 2.8.1.2). Catalysed by thiosulfate/3-mercaptopyruvate sulfurtransferase: Osc7112_0880, Osc7112_4127.
* L-Cysteine <=> Mercaptopyruvate. L-Cysteine + 2-Oxoglutarate <=> Mercaptopyruvate + Glutamate (R00896, EC 2.6.1.1). Catalysed by aspartate aminotransferase: Osc7112_1685.
* L-Cysteate <=> 3-Sulfopyruvate. L-Cysteate + 2-Oxoglutarate <=> 3-Sulfopyruvate + L-Glutamate (R02433, EC 2.6.1.1). Catalysed by aspartate aminotransferase: Osc7112_1685.
* 3-Phosphonooxypyruvate <=> 3-Phospho-D-glycerate. 3-Phospho-D-glycerate + NAD+ <=> 3-Phosphonooxypyruvate + NADH + H+ (R01513, EC 1.1.1.95). Catalysed by D-3-phosphoglycerate dehydrogenase / 2-oxoglutarate reductase: Osc7112_5004.
* O-Phospho-L-serine => L-Cysteine. O-Phospho-L-serine + Hydrogen sulfide <=> L-Cysteine + Orthophosphate (R07274, EC 2.5.1.47). Catalysed by cysteine synthase: Osc7112_2632, Osc7112_3036, Osc7112_4657.
* (2R)-3-Sulfolactate <=> 3-Sulfopyruvate. (2R)-3-Sulfolactate + NAD+ <=> 3-Sulfopyruvate + NADH + H+ (R07136, EC 1.1.1.37). Catalysed by malate dehydrogenase: Osc7112_4586.

The pathway described above: Cysteine and methionine metabolism - Oscillatoria nigro-viridis
KEGG pathway oni00270
Class: Metabolism > Amino acid metabolism

[Modules complete in this genome]
* Cysteine biosynthesis, serine => cysteine (M00021)
